A KEGG organism pathway
Organism: Ampullimonas aquatilis (Prokaryotes > Bacteria > Betaproteobacteria > Ampullimonas)
The steps and any description are KEGG's general ones. This genome's genes are matched to them by orthology.
Only part of this genome's gene assignments is listed here.

Reaction sequence 1 (genes listed for only part of it)
1) L-Threonine => 2-Oxobutanoate. L-Threonine <=> 2-Oxobutanoate + Ammonia (R00996, EC 4.3.1.19). Catalysed by threonine dehydratase: ilvA (ACMYR3_02215).
2) 2-Oxobutanoate => (S)-2-Aceto-2-hydroxybutanoate. Pyruvate + 2-Oxobutanoate <=> (S)-2-Aceto-2-hydroxybutanoate + CO2 (R08648, EC 2.2.1.6). Catalysed by acetolactate synthase I/III small subunit: ilvN (ACMYR3_12325).
3) (S)-2-Aceto-2-hydroxybutanoate <=> (R)-3-Hydroxy-3-methyl-2-oxopentanoate (R05069, EC 1.1.1.86). Catalysed by ketol-acid reductoisomerase: ilvC (ACMYR3_12320).
4) (R)-3-Hydroxy-3-methyl-2-oxopentanoate <=> (R)-2,3-Dihydroxy-3-methylpentanoate. (R)-2,3-Dihydroxy-3-methylpentanoate + NADP+ <=> (R)-3-Hydroxy-3-methyl-2-oxopentanoate + NADPH + H+ (R05068, EC 1.1.1.86). Catalysed by ketol-acid reductoisomerase: ilvC.
5) (R)-2,3-Dihydroxy-3-methylpentanoate => (S)-3-Methyl-2-oxopentanoic acid. (R)-2,3-Dihydroxy-3-methylpentanoate <=> (S)-3-Methyl-2-oxopentanoic acid + H2O (R05070, EC 4.2.1.9). Catalysed by dihydroxy-acid dehydratase: ilvD (ACMYR3_15220).
6) (S)-3-Methyl-2-oxopentanoic acid => L-Isoleucine. Reaction R02199.

Reaction sequence 2 (genes listed for only part of it)
1) Pyruvate => (S)-2-Acetolactate. (S)-2-Acetolactate + CO2 <=> 2 Pyruvate (R00226, EC 2.2.1.6). Catalysed by acetolactate synthase I/III small subunit: ilvN.
2) (S)-2-Acetolactate <=> 3-Hydroxy-3-methyl-2-oxobutanoic acid (R05071, EC 1.1.1.86). Catalysed by ketol-acid reductoisomerase: ilvC.
3) 3-Hydroxy-3-methyl-2-oxobutanoic acid <=> (R)-2,3-Dihydroxy-3-methylbutanoate. (R)-2,3-Dihydroxy-3-methylbutanoate + NADP+ <=> 3-Hydroxy-3-methyl-2-oxobutanoic acid + NADPH + H+ (R04440, EC 1.1.1.86). Catalysed by ketol-acid reductoisomerase: ilvC.
- Alternative to steps 2-3: (S)-2-Acetolactate => (R)-2,3-Dihydroxy-3-methylbutanoate. (R)-2,3-Dihydroxy-3-methylbutanoate + NADP+ <=> (S)-2-Acetolactate + NADPH + H+ (R04439, EC 1.1.1.86). Catalysed by ketol-acid reductoisomerase: ilvC.
4) (R)-2,3-Dihydroxy-3-methylbutanoate => 3-Methyl-2-oxobutanoic acid. (R)-2,3-Dihydroxy-3-methylbutanoate <=> 3-Methyl-2-oxobutanoic acid + H2O (R04441, EC 4.2.1.9). Catalysed by dihydroxy-acid dehydratase: ilvD.
5) 3-Methyl-2-oxobutanoic acid => L-Valine. Reaction R01214.
6) New starting compound: 2-Oxobutanoate => (S)-2-Aceto-2-hydroxybutanoate. Reaction R08648 (ilvN), as in step 2 of reaction sequence 1.
7) (S)-2-Aceto-2-hydroxybutanoate <=> (R)-3-Hydroxy-3-methyl-2-oxopentanoate. Reaction R05069 (ilvC), as in step 3 of reaction sequence 1.
8) (R)-3-Hydroxy-3-methyl-2-oxopentanoate <=> (R)-2,3-Dihydroxy-3-methylpentanoate. Reaction R05068 (ilvC), as in step 4 of reaction sequence 1.
9) (R)-2,3-Dihydroxy-3-methylpentanoate => (S)-3-Methyl-2-oxopentanoic acid. Reaction R05070 (ilvD), as in step 5 of reaction sequence 1.
10) (S)-3-Methyl-2-oxopentanoic acid => L-Isoleucine. Reaction R02199.

Further reactions
- D-erythro-3-Methylmalate => 2-Oxobutanoate. 2-Oxobutanoate + CO2 + NADH + H+ <=> D-erythro-3-Methylmalate + NAD+ (R00994, EC 1.1.1.85). Catalysed by 3-isopropylmalate dehydrogenase: leuB (ACMYR3_11430).
- (2R,3S)-3-Isopropylmalate <=> (2S)-2-Isopropyl-3-oxosuccinate. (2R,3S)-3-Isopropylmalate + NAD+ <=> (2S)-2-Isopropyl-3-oxosuccinate + NADH + H+ (R04426, EC 1.1.1.85). Catalysed by 3-isopropylmalate dehydrogenase: leuB.

Name of this pathway: Valine, leucine and isoleucine biosynthesis - Ampullimonas aquatilis
KEGG pathway aaqa00290
Class: Metabolism > Amino acid metabolism

Modules complete in this genome
- Isoleucine biosynthesis, threonine => 2-oxobutanoate => isoleucine (M00570)
